Photosynthesis > calvin cycle > ribulose-1,5-bisphosphat carboxylase/oxygenase (RuBisCo) activity > RuBisCo regulation > rbcL-mRNA stability factor (MRL1)
Triticum turgidum, MapMan bin assignment (PLAZA 5.0)

Identifier: 1.2.1.3.5
Parent bin: Photosynthesis > calvin cycle > ribulose-1,5-bisphosphat carboxylase/oxygenase (RuBisCo) activity > RuBisCo regulation

Genes assigned to this bin (2):
- TRITD1Av1G068360
- TRITD1Bv1G076120
